Carbohydrate-active enzymes of one genome, by CAZy family (locus or protein name [GenBank protein]).
Glycoside Hydrolases (GH) in 28 proteins; GlycosylTransferases (GT) in 44 proteins; Polysaccharide Lyases (PL) in 5 proteins; Carbohydrate Esterases (CE) in 3 proteins; Carbohydrate-Binding Modules (CBM) in 8 proteins

GH3
  HQ912_21680 (BglX) [QKJ37300.1]
  HQ912_18660 (NagZ) [QKJ38567.1]
GH13
  HQ912_11160 (TreS) [QKJ35362.1]
  HQ912_11155 [QKJ35361.1]
  HQ912_15745 [QKJ36200.1]
GH15
  HQ912_09870 [QKJ35123.1]
GH19
  HQ912_22565 [QKJ38597.1]
GH23
  HQ912_06570 (MltF) [QKJ34520.1]
  HQ912_18725 [QKJ36759.1]
  HQ912_19515 [QKJ36906.1]
GH23+CBM50+CBM50
  HQ912_13675 [QKJ35809.1]
GH32
  HQ912_14680 [QKJ36000.1]
GH37
  HQ912_12875 (TreA) [QKJ35659.1]
GH68
  HQ912_04580 [QKJ34155.1]
GH73
  HQ912_20270 (FlgJ) [QKJ37046.1]
GH77
  HQ912_15740 (MalQ) [QKJ36199.1]
GH102
  HQ912_03175 [QKJ33893.1]
GH103
  HQ912_04765 (MltB) [QKJ34191.1]
  HQ912_04805 [QKJ34198.1]
GH186
  HQ912_03025 [QKJ33863.1]
  HQ912_23170 [QKJ37583.1]
GHnc
  HQ912_21335 [QKJ37237.1]
  HQ912_09235 (MltG) [QKJ35008.1]
  HQ912_04770 [QKJ34192.1]
GT2
  HQ912_10440 [QKJ35224.1]
  HQ912_00475 (PgaC) [QKJ33386.1]
  HQ912_03030 (MdoH) [QKJ33864.1]
  HQ912_10445 [QKJ35225.1]
  HQ912_19640 [QKJ38578.1]
  HQ912_26230 [QKJ38147.1]
  HQ912_19645 [QKJ36926.1]
  HQ912_20750 [QKJ37134.1]
  HQ912_19665 [QKJ36930.1]
  HQ912_20220 [QKJ37036.1]
  HQ912_06360 [QKJ38461.1]
GT2+GT2+GTnc
  HQ912_20255 [QKJ37043.1]
GT4
  HQ912_01540 [QKJ33580.1]
  HQ912_01580 [QKJ33588.1]
  HQ912_10455 [QKJ35227.1]
  HQ912_01550 [QKJ33582.1]
  HQ912_05735 [QKJ34367.1]
  HQ912_06985 [QKJ34595.1]
  HQ912_01545 [QKJ33581.1]
  HQ912_01585 [QKJ33589.1]
  HQ912_26010 [QKJ38620.1]
  HQ912_26025 [QKJ38109.1]
  HQ912_26055 [QKJ38115.1]
GT5
  HQ912_15730 (GlgA) [QKJ36197.1]
GT9
  HQ912_26060 (WaaC) [QKJ38116.1]
  HQ912_26065 (WaaF) [QKJ38117.1]
GT19
  HQ912_22855 (LpxB) [QKJ37521.1]
GT28
  HQ912_06205 (MurG) [QKJ34452.1]
GT30
  HQ912_25950 (WaaA) [QKJ38097.1]
GT35
  HQ912_02905 [QKJ33841.1]
GT44
  HQ912_25380 [QKJ37989.1]
GT51
  HQ912_24245 (MrcB) [QKJ37778.1]
  HQ912_26665 (MtgA) [QKJ38230.1]
  HQ912_26385 [QKJ38626.1]
GT104
  HQ912_19425 (EarP) [QKJ36889.1]
GT119
  HQ912_06200 (FtsW) [QKJ38457.1]
  HQ912_04760 (RodA) [QKJ38438.1]
GT121
  HQ912_26000 [QKJ38107.1]
  HQ912_10450 [QKJ35226.1]
GTnc
  HQ912_14575 [QKJ35979.1]
  HQ912_26020 [QKJ38108.1]
  HQ912_20200 (PseG) [QKJ37032.1]
  HQ912_16200 [QKJ36283.1]
PL5
  HQ912_06330 [QKJ38459.1]
PL7
  HQ912_03250 [QKJ33908.1]
  HQ912_03245 [QKJ33907.1]
  HQ912_03255 [QKJ33909.1]
  HQ912_17725 [QKJ36573.1]
CE4
  HQ912_08525 (PuuE) [QKJ34877.1]
CE4+GH153
  HQ912_00480 (PgaB) [QKJ33387.1]
CE11
  HQ912_06235 [QKJ34458.1]
CBM48+GH13
  HQ912_11165 (GlgB) [QKJ35363.1]
  HQ912_15735 (TreZ) [QKJ36198.1]
  HQ912_15755 (GlgX) [QKJ36202.1]
CBM50
  HQ912_00815 [QKJ33448.1]
  HQ912_02505 (LysM) [QKJ33767.1]
  HQ912_25800 [QKJ38069.1]
  HQ912_22770 [QKJ37505.1]

Name of this entry: Pseudomonas sp. MPDS.